Lipids in Acidiphilium multivorum AIU301
Subsystem of EMBL GEMs Acidiphilium multivorum AIU301, a genome-scale metabolic model of Acidiphilium multivorum AIU301. It holds 6 reactions and 4 genes.
The model file names no subsystems; reactions are grouped by the subsystem or pathway that their identifiers have in BiGG, VMH, KEGG or MetaCyc, so a group may be only a fragment of its pathway.

1. Acetyl CoA C acyltransferase  decanoyl CoA (ACACT5r_1), EC 2.3.1.16
   Acetyl-CoA + Decanoyl CoA <-> 3-Oxododecanoyl-CoA + CoA  (cytosol)
   Genes: WP_013639120.1

2. Acetyl CoA C acyltransferase  dodecanoyl CoA (ACACT6r_1)
   Acetyl-CoA + Dodecanoyl CoA n C120CoA <-> 3-Oxotetradecanoyl-CoA + CoA  (cytosol)
   Genes: WP_013639120.1

3. Acyl CoA dehydrogenase  2 methylbutnoyl CoA (ACOAD20), EC 1.3.99.2
   O2 + 2 2-Methylbutanoyl-CoA -> 2 H2O + 2 Trans-2-Methylbut-2-enoyl-CoA  (cytosol)
   Genes: WP_013640081.1

4. Acyl CoA dehydrogenase  decanoyl CoA (ACOAD4_1), EC 1.1.1, 1.3.99.3
   NAD+ + Decanoyl CoA <-> Trans-Dec-2-enoyl-CoA + H+ + NADH  (cytosol)
   Genes: WP_013639877.1 or WP_013640081.1

5. Acyl CoA dehydrogenase  dodecanoyl CoA (ACOAD5_1)
   NAD+ + Dodecanoyl CoA n C120CoA <-> H+ + NADH + Trans Dodec 2 enoyl CoA  (cytosol)
   Genes: WP_013639877.1 or WP_013640081.1

6. 3 hydroxyacyl CoA dehydrogenase (HACOADr)
   NAD+ + 3-Hydroxy-2-methylpropanoate -> H+ + NADH + S Methylmalonate semialdehyde  (cytosol)
   Genes: WP_013639121.1

Genes: WP_013639120.1, WP_013640081.1, WP_013639877.1, WP_013639121.1